A KEGG organism pathway
Organism: Mycobacterium shottsii (Prokaryotes > Bacteria > Actinomycetota > Mycobacterium)
The steps and any description are KEGG's general ones. This genome's genes are matched to them by orthology.

Reaction sequence 1:
Step 1: L-Aspartate => 4-Phospho-L-aspartate. ATP + L-Aspartate <=> ADP + 4-Phospho-L-aspartate (R00480, EC 2.7.2.4). Catalysed by aspartate kinase: ask (MSHO_10350).
Step 2: 4-Phospho-L-aspartate => L-Aspartate 4-semialdehyde. L-Aspartate 4-semialdehyde + Orthophosphate + NADP+ <=> 4-Phospho-L-aspartate + NADPH + H+ (R02291, EC 1.2.1.11). Catalysed by aspartate-semialdehyde dehydrogenase: asd (MSHO_10360).
Step 3: L-Aspartate 4-semialdehyde <=> L-Homoserine. L-Homoserine + NAD+ <=> L-Aspartate 4-semialdehyde + NADH + H+ (R01773, EC 1.1.1.3). Catalysed by homoserine dehydrogenase: hom (MSHO_00940). Alternatively: L-Homoserine + NADP+ <=> L-Aspartate 4-semialdehyde + NADPH + H+ (R01775, EC 1.1.1.3). Catalysed by homoserine dehydrogenase: hom.
Step 4: L-Homoserine => O-Phospho-L-homoserine. ATP + L-Homoserine <=> ADP + O-Phospho-L-homoserine (R01771, EC 2.7.1.39). Catalysed by homoserine kinase: thrB (MSHO_00920).
Step 5: O-Phospho-L-homoserine => L-Threonine. O-Phospho-L-homoserine + H2O <=> L-Threonine + Orthophosphate (R01466, EC 4.2.3.1). Catalysed by threonine synthase: thrC (MSHO_00930).

Reaction sequence 2:
Step 1: 3-Phospho-D-glycerate <=> 3-Phosphonooxypyruvate. 3-Phospho-D-glycerate + NAD+ <=> 3-Phosphonooxypyruvate + NADH + H+ (R01513, EC 1.1.1.95). Catalysed by D-3-phosphoglycerate dehydrogenase / 2-oxoglutarate reductase: serA2 (MSHO_28620), serA (MSHO_55300).
Step 2: 3-Phosphonooxypyruvate <=> O-Phospho-L-serine. O-Phospho-L-serine + 2-Oxoglutarate <=> 3-Phosphonooxypyruvate + L-Glutamate (R04173, EC 2.6.1.52). Catalysed by phosphoserine aminotransferase: serC (MSHO_57030).
Step 3: O-Phospho-L-serine => L-Serine. O-Phospho-L-serine + H2O <=> L-Serine + Orthophosphate (R00582, EC 3.1.3.3). Catalysed by phosphoserine phosphatase: serB2 (MSHO_55990).

Reaction sequence 3:
Step 1: Glycine + Lipoylprotein <=> [Protein]-S8-aminomethyldihydrolipoyllysine + CO2 (R03425, EC 1.4.4.2). Catalysed by glycine cleavage system P protein (glycine dehydrogenase): gcvP_1 (MSHO_12470), gcvP_2 (MSHO_40400).
Step 2: [Protein]-S8-aminomethyldihydrolipoyllysine + Tetrahydrofolate <=> Dihydrolipoylprotein + 5,10-Methylenetetrahydrofolate + Ammonia (R04125, EC 2.1.2.10). Catalysed by glycine cleavage system T protein (aminomethyltransferase): gcvT_1 (MSHO_12460), gcvT_2 (MSHO_46700).
Step 3: Dihydrolipoylprotein => Lipoylprotein. Dihydrolipoylprotein + NAD+ <=> Lipoylprotein + NADH + H+ (R03815, EC 1.8.1.4). Catalysed by dihydrolipoyl dehydrogenase: lpd (MSHO_25300).
Step 4: From the substrate of step 2: Glycine + Tetrahydrofolate => Ammonia + 5,10-Methylenetetrahydrofolate. Glycine + Tetrahydrofolate + NAD+ <=> 5,10-Methylenetetrahydrofolate + Ammonia + CO2 + NADH + H+ (R01221, EC 1.4.1.27). Catalysed by glycine cleavage system P protein (glycine dehydrogenase): gcvP_1, gcvP_2; dihydrolipoyl dehydrogenase: lpd; glycine cleavage system T protein (aminomethyltransferase): gcvT_1, gcvT_2; glycine cleavage system H protein: gcvH_1 (MSHO_12450), gcvH_2 (MSHO_40350).

Reaction sequence 4 (genes listed for only part of it):
Step 1: Betaine => N,N-Dimethylglycine. Reaction R13016. No gene is listed for this step.
Step 2: N,N-Dimethylglycine => Sarcosine. N,N-Dimethylglycine + Tetrahydrofolate + Oxygen <=> Sarcosine + 5,10-Methylenetetrahydrofolate + Hydrogen peroxide (R01564, EC 1.5.3.10). Catalysed by dimethylglycine oxidase: MSHO_02100.
Step 3: Sarcosine => Glycine. Sarcosine + H2O + Oxygen <=> Glycine + Formaldehyde + Hydrogen peroxide (R00610, EC 1.5.3.1). Catalysed by sarcosine oxidase: MSHO_02130.
Step 4: Glycine <=> L-Serine. 5,10-Methylenetetrahydrofolate + Glycine + H2O <=> Tetrahydrofolate + L-Serine (R00945, EC 2.1.2.1). Catalysed by glycine hydroxymethyltransferase: glyA1 (MSHO_01480), glyA2 (MSHO_12440).
Step 5: L-Serine => Pyruvate. L-Serine <=> Pyruvate + Ammonia (R00220, EC 4.3.1.17, 4.3.1.19). Catalysed by L-serine dehydratase: sdaA (MSHO_12430); threonine dehydratase: ilvA (MSHO_35950).

Further reactions:
- L-Serine + L-Homocysteine => L-Cystathionine. L-Serine + L-Homocysteine <=> L-Cystathionine + H2O (R01290, EC 4.2.1.22). Catalysed by cystathionine beta-synthase: cbs (MSHO_01630).
- Betaine aldehyde => Betaine. Betaine aldehyde + NAD+ + H2O <=> Betaine + NADH + 2 H+ (R02565, EC 1.2.1.8). Catalysed by betaine-aldehyde dehydrogenase: MSHO_39020, MSHO_49930.
- Betaine aldehyde => Betaine. Betaine aldehyde + NADP+ + H2O <=> Betaine + NADPH + 2 H+ (R02566, EC 1.2.1.8). Catalysed by betaine-aldehyde dehydrogenase: MSHO_39020, MSHO_49930.
- Glycine => Glyoxylate. Glycine + H2O + Oxygen <=> Glyoxylate + Ammonia + Hydrogen peroxide (R00366, EC 1.4.3.3). Catalysed by D-amino-acid oxidase: aao_1 (MSHO_37360), aao_2 (MSHO_42110).
- Sarcosine => Betaine. 2 S-Adenosyl-L-methionine + Sarcosine <=> 2 S-Adenosyl-L-homocysteine + Betaine (R10061, EC 2.1.1.157). Catalysed by glycine/sarcosine/dimethylglycine N-methyltransferase: MSHO_26200.
- Glycine <=> L-2-Amino-3-oxobutanoic acid. Acetyl-CoA + Glycine <=> CoA + L-2-Amino-3-oxobutanoic acid (R00371, EC 2.3.1.29). Catalysed by glycine C-acetyltransferase: MSHO_55210.
- Aminoacetone => Methylglyoxal. Aminoacetone + H2O + Oxygen <=> Methylglyoxal + Ammonia + Hydrogen peroxide (R02529, EC 1.4.3.21, 1.4.3.4). Catalysed by monoamine oxidase: MSHO_47770, aofH (MSHO_58800); primary-amine oxidase: MSHO_38980, MSHO_38990.
- Glycine => N,N-Dimethylglycine. 2 S-Adenosyl-L-methionine + Glycine <=> 2 S-Adenosyl-L-homocysteine + N,N-Dimethylglycine (R10060, EC 2.1.1.156). Catalysed by glycine/sarcosine/dimethylglycine N-methyltransferase: MSHO_26200.
- L-Threonine => 2-Oxobutanoate. L-Threonine <=> 2-Oxobutanoate + Ammonia (R00996, EC 4.3.1.19). Catalysed by threonine dehydratase: ilvA.
- L-Serine => L-Cysteine. L-Serine + Hydrogen sulfide <=> L-Cysteine + H2O (R00891, EC 4.2.1.22). Catalysed by cystathionine beta-synthase: cbs.
- L-Serine => Phosphatidylserine. CDP-diacylglycerol + L-Serine <=> CMP + Phosphatidylserine (R01800, EC 2.7.8.8). Catalysed by CDP-diacylglycerol---serine O-phosphatidyltransferase: pssA (MSHO_24980).
- L-Serine => L-Tryptophan. L-Serine + Indoleglycerol phosphate <=> L-Tryptophan + D-Glyceraldehyde 3-phosphate + H2O (R02722, EC 4.2.1.20). Catalysed by tryptophan synthase alpha chain: trpA (MSHO_36370); tryptophan synthase beta chain: trpB (MSHO_36360).
- D-Glycerate => 2-Phospho-D-glycerate. D-Glycerate + ATP <=> 2-Phospho-D-glycerate + ADP (R08572, EC 2.7.1.165). Catalysed by glycerate 2-kinase: MSHO_46620.
- 2-Phospho-D-glycerate <=> 3-Phospho-D-glycerate (R01518, EC 5.4.2.11). Catalysed by 2,3-bisphosphoglycerate-dependent phosphoglycerate mutase: gpmA (MSHO_25600).

Compounds on the reference map, across all species:
CO2; Ammonia; Pyruvate; Glycine; Glyoxylate; L-Aspartate; L-Serine; L-Tryptophan; L-Cysteine; Tetrahydrofolate; 2-Oxobutanoate; Choline; 5,10-Methylenetetrahydrofolate; Hydroxypyruvate; L-Threonine; 3-Phospho-D-glycerate; Sarcosine; D-Glycerate; L-Homoserine; Creatine; 5-Aminolevulinate; L-Aspartate 4-semialdehyde; Methylglyoxal; Betaine aldehyde; Guanidinoacetate; 2-Phospho-D-glycerate; Betaine; D-Serine; 1,3-Diaminopropane; O-Phospho-L-serine; N,N-Dimethylglycine; O-Phospho-L-homoserine; [Protein]-S8-aminomethyldihydrolipoyllysine; Aminoacetone; Lipoylprotein; L-Cystathionine; Phosphatidylserine; Dihydrolipoylprotein; 4-Phospho-L-aspartate; (R)-1-Aminopropan-2-ol; 3-Phosphonooxypyruvate; L-2,4-Diaminobutanoate; L-2-Amino-3-oxobutanoic acid; L-Allothreonine; Ectoine; N(gamma)-Acetyldiaminobutyrate; 5-Hydroxyectoine; N(alpha)-Acetyl-L-2,4-diaminobutyrate

The pathway described above: Glycine, serine and threonine metabolism - Mycobacterium shottsii
KEGG pathway msho00260
Class: Metabolism > Amino acid metabolism

Serine is derived from 3-phospho-D-glycerate, an intermediate of glycolysis, and glycine is derived from serine. Threonine is an essential amino acid, which animals cannot synthesize. In bacteria and plants, threonine is derived from aspartate.

Modules complete in this genome:
- Serine biosynthesis, glycerate-3P => serine (M00020)
- Threonine biosynthesis, aspartate => homoserine => threonine (M00018)
- Glycine cleavage system (M00621)

Related pathways:
- Glycolysis / Gluconeogenesis; Citrate cycle (TCA cycle); Purine metabolism; Alanine, aspartate and glutamate metabolism; Cysteine and methionine metabolism; Valine, leucine and isoleucine biosynthesis; Lysine biosynthesis; Arginine and proline metabolism; Cyanoamino acid metabolism; D-Amino acid metabolism; Glycerophospholipid metabolism; Sphingolipid metabolism; Pyruvate metabolism; Glyoxylate and dicarboxylate metabolism; Propanoate metabolism; Methane metabolism; Porphyrin metabolism; Sulfur metabolism
